A KEGG organism pathway
Organism: Nocardia huaxiensis (Prokaryotes > Bacteria > Actinomycetota > Nocardia)
Derived from the reference map by orthology, which does not show that the pathway is active here.

Reaction sequence 1 (genes listed for only part of it)
Step 1: GTP => 2,5-Diamino-6-(5-phospho-D-ribosylamino)pyrimidin-4(3H)-one. GTP + 4 H2O <=> Formate + 2,5-Diamino-6-(5-phospho-D-ribosylamino)pyrimidin-4(3H)-one + 2 Orthophosphate (R00425, EC 3.5.4.25). Catalysed by GTP cyclohydrolase II: H0264_08940, H0264_23730, H0264_23735, H0264_23740; 3,4-dihydroxy 2-butanone 4-phosphate synthase / GTP cyclohydrolase II: H0264_23730, H0264_27490, H0264_34260, ribB (H0264_25235).
Step 2: 2,5-Diamino-6-(5-phospho-D-ribosylamino)pyrimidin-4(3H)-one => 5-Amino-6-(5'-phosphoribosylamino)uracil. Reaction R03459. No gene is listed for this step.
Step 3: 5-Amino-6-(5'-phosphoribosylamino)uracil => 5-Amino-6-(5'-phospho-D-ribitylamino)uracil. Reaction R03458. No gene is listed for this step.
Step 4: 5-Amino-6-(5'-phospho-D-ribitylamino)uracil => 5-Amino-6-(1-D-ribitylamino)uracil. Reaction R07280. No gene is listed for this step.
Step 5: New starting compound: D-Ribulose 5-phosphate => L-3,4-Dihydroxybutan-2-one 4-phosphate. D-Ribulose 5-phosphate <=> L-3,4-Dihydroxybutan-2-one 4-phosphate + Formate (R07281, EC 4.1.99.12). Catalysed by 3,4-dihydroxy 2-butanone 4-phosphate synthase: ribB; 3,4-dihydroxy 2-butanone 4-phosphate synthase / GTP cyclohydrolase II: H0264_23730, H0264_27490, H0264_34260, ribB.
Step 6: 5-Amino-6-(1-D-ribitylamino)uracil + L-3,4-Dihydroxybutan-2-one 4-phosphate => 6,7-Dimethyl-8-(D-ribityl)lumazine. 5-Amino-6-(1-D-ribitylamino)uracil + L-3,4-Dihydroxybutan-2-one 4-phosphate <=> 6,7-Dimethyl-8-(D-ribityl)lumazine + 2 H2O + Orthophosphate (R04457, EC 2.5.1.78). Catalysed by 6,7-dimethyl-8-ribityllumazine synthase: H0264_12290, H0264_27485.
Step 7: 6,7-Dimethyl-8-(D-ribityl)lumazine => Riboflavin. 2 6,7-Dimethyl-8-(D-ribityl)lumazine <=> Riboflavin + 5-Amino-6-(1-D-ribitylamino)uracil (R00066, EC 2.5.1.9). Catalysed by riboflavin synthase: H0264_27495.
Step 8: Riboflavin => FMN. ATP + Riboflavin <=> ADP + FMN (R00549, EC 2.7.1.26). Catalysed by riboflavin kinase / FMN adenylyltransferase: H0264_31420.
Step 9: FMN => FAD. ATP + FMN <=> Diphosphate + FAD (R00161, EC 2.7.7.2). Catalysed by riboflavin kinase / FMN adenylyltransferase: H0264_31420.

Further reactions
Reduced FMN => Dimethylbenzimidazole. Reduced FMN + Oxygen <=> Dimethylbenzimidazole + D-Erythrose 4-phosphate + H2O (R09083, EC 1.13.11.79). Catalysed by 5,6-dimethylbenzimidazole synthase: bluB (H0264_12380).
FMN => Reduced FMN. Reduced FMN + NADP+ <=> FMN + NADPH + H+ (R05706, EC 1.5.1.38). Catalysed by FMN reductase: H0264_25440.

The pathway described above: Riboflavin metabolism - Nocardia huaxiensis
KEGG pathway nhu00740
Class: Metabolism > Metabolism of cofactors and vitamins
